Acetyl-CoA biosynthesis in Leuconostoc mesenteroides subsp. mesenteroides ATCC 8293

Class: Metabolic intermediate biosynthesis. Proteins placed by automatic annotation (unreviewed entries).

Sub-pathway: acetyl-CoA from acetate
Step 1 of 2: acetate kinase (EC 2.7.2.1). Genes: ackA (LEUM_1280, Q03WP5), ackA (LEUM_0469, Q03YY7)
  acetate + ATP = acetyl phosphate + ADP [RHEA:11352]
